Terpenoid backbone biosynthesis in Anaerotruncus colihominis ERR1022453
Subsystem of AGORA2 Anaerotruncus colihominis ERR1022453, a genome-scale metabolic model of Anaerotruncus colihominis ERR1022453, version 2.01. It holds 11 reactions and 7 genes.

- Glyceraldehyde 3-phosphate + H+ + Pyruvate => CO2 + 1-deoxy-D-xylulose 5-phosphate in the cytosol. 1-deoxy-D-xylulose 5-phosphate synthase (EC 4.1.3.37), encoded by ERR1022453.contigs.RAST.CDS.3979.
- 1-deoxy-D-xylulose 5-phosphate + H+ + NADPH <=> 2-C-methyl-D-erythritol 4-phosphate + NADP+ in the cytosol. 1-deoxy-D-xylulose reductoisomerase, reversible (EC 1.1.1.267), encoded by ERR1022453.contigs.RAST.CDS.2010.
- 2-C-methyl-D-erythritol 4-phosphate + CTP + H+ => 4-(cytidine 5-diphospho)-2-C-methyl-D-erythritol + Diphosphate in the cytosol. 2-C-methyl-D-erythritol 4-phosphate cytidylyltransferase (EC 2.7.7.60), encoded by ERR1022453.contigs.RAST.CDS.2222.
- 4-(cytidine 5-diphospho)-2-C-methyl-D-erythritol + ATP => 2-phospho-4-(cytidine 5-diphospho)-2-C-methyl-D-erythritol + ADP + H+ in the cytosol. 4-(cytidine 5-diphospho)-2-C-methyl-D-erythritol kinase (EC 2.7.1.148), encoded by ERR1022453.contigs.RAST.CDS.2841.
- 2-phospho-4-(cytidine 5-diphospho)-2-C-methyl-D-erythritol => 2-C-methyl-D-erythritol 2,4-cyclodiphosphate + CMP in the cytosol. 2-C-methyl-D-erythritol 2,4-cyclodiphosphate synthase (EC 4.6.1.12), encoded by ERR1022453.contigs.RAST.CDS.2223.
- 2-C-methyl-D-erythritol 2,4-cyclodiphosphate + NADH => 1-hydroxy-2-methyl-2-(E)-butenyl 4-diphosphate + H2O + NAD+ in the cytosol. 2C-methyl-D-erythritol 2,4 cyclodiphosphate dehydratase (EC 1.17.7.1), encoded by ERR1022453.contigs.RAST.CDS.2008.
- 1-hydroxy-2-methyl-2-(E)-butenyl 4-diphosphate + H+ + NADH => Dimethylallyl diphosphate + H2O + NAD+ in the cytosol. 1-hydroxy-2-methyl-2-(E)-butenyl 4-diphosphate reductase (dmpp) (EC 1.17.1.2), no gene assigned.
- 2-trans,6-trans,10-trans-geranylgeranyl diphosphate(3-) + Isopentenyl diphosphate => all-trans-Pentaprenyl diphosphate + Diphosphate in the cytosol. geranylgeranyltranstransferase (EC 2.5.1.81), encoded by ERR1022453.contigs.RAST.CDS.694.
- Isopentenyl diphosphate + all-trans-Pentaprenyl diphosphate => all-trans-Hexaprenyl diphosphate + Diphosphate in the cytosol. trans-pentaprenyltranstransferase (EC 2.5.1.90), encoded by ERR1022453.contigs.RAST.CDS.694.
- all-trans-Hexaprenyl diphosphate + Isopentenyl diphosphate => all-trans-Heptaprenyl diphosphate + Diphosphate in the cytosol. trans-hexaprenyltranstransferase (EC 2.5.1.30), encoded by unknown gene and ERR1022453.contigs.RAST.CDS.694.
- all-trans-Heptaprenyl diphosphate + Isopentenyl diphosphate => all-trans-Octaprenyl diphosphate + Diphosphate in the cytosol. all-trans-Heptaprenyltransferase (EC 2.5.1.90), no gene assigned.

Genes: ERR1022453.contigs.RAST.CDS.2841, ERR1022453.contigs.RAST.CDS.2010, ERR1022453.contigs.RAST.CDS.3979, ERR1022453.contigs.RAST.CDS.694, ERR1022453.contigs.RAST.CDS.2008, ERR1022453.contigs.RAST.CDS.2223, ERR1022453.contigs.RAST.CDS.2222